Organism: Puccinia striiformis. Proteins placed by automatic annotation (unreviewed entries).

Sub-pathway: L-histidine from 5-phospho-alpha-D-ribose 1-diphosphate
Step 1 of 9: ATP phosphoribosyltransferase (EC 2.4.2.17). Genes: PSTT_16570 (A0A2S4UC98), PSTT_13162 (A0A2S4USV5), PSHT_04802 (A0A2S4WC44)
  1-(5-phospho-beta-D-ribosyl)-ATP + diphosphate = 5-phospho-alpha-D-ribose 1-diphosphate + ATP [RHEA:18473]
Step 3 of 9: phosphoribosyl-AMP cyclohydrolase (EC 3.5.4.19); histidinol dehydrogenase (EC 1.1.1.23). Genes: PSTT_13477 (A0A2S4URP5)
  1-(5-phospho-beta-D-ribosyl)-5'-AMP + H2O = 1-(5-phospho-beta-D-ribosyl)-5-[(5-phospho-beta-D-ribosylamino)methylideneamino]imidazole-4-carboxamide [RHEA:20049]
  L-histidinol + 2 NAD(+) + H2O = L-histidine + 2 NADH + 3 H(+) [RHEA:20641]
Step 3 of 9: phosphoribosyl-AMP cyclohydrolase (EC 3.5.4.19); phosphoribosyl-ATP diphosphatase (EC 3.6.1.31); histidinol dehydrogenase (EC 1.1.1.23). Genes: PSHT_16119 (A0A2S4UBC0), PSHT_15470 (A0A2S4UF69)
  1-(5-phospho-beta-D-ribosyl)-5'-AMP + H2O = 1-(5-phospho-beta-D-ribosyl)-5-[(5-phospho-beta-D-ribosylamino)methylideneamino]imidazole-4-carboxamide [RHEA:20049]
  1-(5-phospho-beta-D-ribosyl)-ATP + H2O = 1-(5-phospho-beta-D-ribosyl)-5'-AMP + diphosphate + H(+) [RHEA:22828]
  L-histidinol + 2 NAD(+) + H2O = L-histidine + 2 NADH + 3 H(+) [RHEA:20641]
Step 4 of 9: 1-(5-phosphoribosyl)-5-[(5-phosphoribosylamino)methylideneamino]imidazole-4-carboxamide isomerase (EC 5.3.1.16). Genes: PSTT_05180 (A0A2S4VPY0), PSHT_07415 (A0A2S4VXY3)
  1-(5-phospho-beta-D-ribosyl)-5-[(5-phospho-beta-D-ribosylamino)methylideneamino]imidazole-4-carboxamide = 5-[(5-phospho-1-deoxy-D-ribulos-1-ylimino)methylamino]-1-(5-phospho-beta-D-ribosyl)imidazole-4-carboxamide [RHEA:15469]
Step 5 of 9: imidazole glycerol-phosphate synthase (EC 4.3.2.10); glutaminase (EC 3.5.1.2). Genes: PSHT_13677 (A0A2S4UPF0), PSTT_04564 (A0A2S4VS07)
  5-[(5-phospho-1-deoxy-D-ribulos-1-ylimino)methylamino]-1-(5-phospho-beta-D-ribosyl)imidazole-4-carboxamide + L-glutamine = D-erythro-1-(imidazol-4-yl)glycerol 3-phosphate + 5-amino-1-(5-phospho-beta-D-ribosyl)imidazole-4-carboxamide + L-glutamate + H(+) [RHEA:24793]
  L-glutamine + H2O = L-glutamate + NH4(+) [RHEA:15889]
Step 6 of 9: imidazoleglycerol-phosphate dehydratase (EC 4.2.1.19). Genes: PSTT_12135 (A0A2S4UXF5), PSTT_12129 (A0A2S4UXI2), PSHT_01339 (A0A2S4WKZ0), PSHT_01347 (A0A2S4WL11)
  D-erythro-1-(imidazol-4-yl)glycerol 3-phosphate = 3-(imidazol-4-yl)-2-oxopropyl phosphate + H2O [RHEA:11040]
Step 8 of 9: histidinol-phosphatase (EC 3.1.3.15). Genes: PSHT_04525 (A0A2S4WCL7)
  L-histidinol phosphate + H2O = L-histidinol + phosphate [RHEA:14465]

Pathway: L-histidine biosynthesis (amino-acid biosynthesis) in Puccinia striiformis.
